# Protein translocation > chloroplast > thylakoid membrane Tat translocation system > component cpTatC

Organism: Ananas comosus
Source: MapMan bin assignment (PLAZA 5.0)

Genes assigned to this bin (1):
- LOC109717691 (sec-independent protein translocase protein TATC, chloroplastic)

Identifier: 23.1.6.1
Parent bin: Protein translocation > chloroplast > thylakoid membrane Tat translocation system
